Organism: Allium sativum
Source: MapMan bin assignment (PLAZA 5.0)

Genes assigned to this bin (6):
Asa1G00365, Asa1G03900, Asa7G05934, Asa6G00128, Asa1G03895, Asa4G04458

MapMan bin: Protein homeostasis > ubiquitin-proteasome system > ubiquitin-fold protein conjugation > SUMO conjugation (sumoylation) > SUMO conjugation E2 enzyme (SCE1)
Identifier: 19.2.2.2.3
Parent bin: Protein homeostasis > ubiquitin-proteasome system > ubiquitin-fold protein conjugation > SUMO conjugation (sumoylation)
